L-proline biosynthesis in Flavobacterium macacae

Class: Amino-acid biosynthesis. Proteins placed by automatic annotation (unreviewed entries).

Other members. Genes: rocD (EG849_08360, A0A3P3WAL5)
